One subsystem of EMBL GEMs Caldimicrobium thiodismutans TF1, a genome-scale metabolic model of Caldimicrobium thiodismutans TF1: 32 reactions and 23 genes.
The model file names no subsystems; reactions are grouped by the subsystem or pathway that their identifiers have in BiGG, VMH, KEGG or MetaCyc, so a group may be only a fragment of its pathway.

1. S-Propane-1,2-diol facilitated transport
   (S)-Propane-1,2-diol [extracellular space] <-> (S)-Propane-1,2-diol [cytosol]

2. Lacaldehyde reductase (S-propane-1,2-diol forming), EC 1.1.1.77
   H+ + L-Lactaldehyde + NADH <-> (S)-Propane-1,2-diol + NAD+  (cytosol)
   Genes: THC_RS00545 [WP_068511809_1]

3. Arabinose-5-phosphate isomerase, EC 5.3.1.13
   D-Ribulose 5-phosphate <-> D-Arabinose 5-phosphate  (cytosol)
   Genes: THC_RS01155 [WP_068512145_1]

4. Acetate-CoA ligase (ADP-forming), EC 6.2.1.13
   ATP + CoA + Propionate (n-C3:0) -> ADP + Phosphate + Propanoyl-CoA  (cytosol)
   Genes: acs [WP_068511806_1]

5. Pyruvate synthase
   2-Oxobutanoate + CoA + Ferredoxin (oxidized form 4:2) <-> CO2 + H+ + Propanoyl-CoA + Ferredoxin (reduced form 4:2)  (cytosol)

6. N-acetylmuramate 6-phosphate hydrolase, EC 4.2.1.126
   N-acetylmuramate 6-phosphate + H2O -> N-Acetyl-D-glucosamine 6-phosphate + D-Lactate  (cytosol)

7. N-acetylmannosamine 6-phosphate epimerase, EC 5.1.3.9
   N-Acetyl-D-mannosamine 6-phosphate <-> N-Acetyl-D-glucosamine 6-phosphate  (cytosol)

8. N-Acetylneuraminate lyase, EC 4.1.3.3
   N-Acetylneuraminate -> N-Acetyl-D-mannosamine + Pyruvate  (cytosol)

9. N-acetyl-D-mannosamine kinase, EC 2.7.1.60
   N-Acetyl-D-mannosamine + ATP -> N-Acetyl-D-mannosamine 6-phosphate + ADP + H+  (cytosol)

10. L-fucose isomerase, EC 5.3.1.3
   D Arabinose <-> D-Ribulose  (cytosol)
   Genes: mutS [WP_068514106_1]

11. 3,5-cyclic-nucleotide phosphodiesterase
   H2O + Cyclic diguanosine monophosphate -> H+ + 5-Phosphoguanylyl(3->5)guanosine  (cytosol)
   Genes: THC_RS00815 [WP_068511955_1] or THC_RS03630 [WP_068513484_1] or THC_RS04380 [WP_068513878_1] or THC_RS05100 [WP_068514276_1] or nifA [WP_068515200_1] or THC_RS06890 [WP_068515246_1] or THC_RS03085 [WP_082706255_1]

12. 2,4-dihydroxyhept-2-ene-1,7-dioic acid aldolase, EC 4.1.2.52
   2,4-Dihydroxyhept-2-enedioate -> Pyruvate + Succinic semialdehyde  (cytosol)

13. Deoxyribokinase, EC 2.7.1.15
   ATP + Deoxyribose -> 2-Deoxy-D-ribose 5-phosphate + ADP + H+  (cytosol)
   Genes: WP_082706328.1

14. Phosphopentomutase 2 (deoxyribose), EC 5.4.2.7
   2-Deoxy-D-ribose 1-phosphate <-> 2-Deoxy-D-ribose 5-phosphate  (cytosol)

15. Glycerol-3-phosphate dehydrogenase (NADP), EC 1.1.1.94
   Glycerol 3-phosphate + NADP+ <-> Dihydroxyacetone phosphate + H+ + NADPH  (cytosol)
   Genes: THC_RS06820 [WP_068515213_1]

16. Alkaline phosphatase, EC 3.1.3.2
   Dihydroxyacetone phosphate + H2O -> Dihydroxyacetone + Phosphate  (cytosol)
   Genes: THC_RS02380 [WP_068512809_1]

17. Galactokinase, EC 2.7.1.6
   ATP + D-Galactose <-> ADP + Alpha-D-Galactose 1-phosphate + H+  (cytosol)

18. Hydroxypyruvate isomerase, EC 5.3.1.22
   Hydroxypyruvate <-> 2-Hydroxy-3-oxopropanoate  (cytosol)

19. Tartronate semialdehyde reductase, EC 1.1.1.60
   2-Hydroxy-3-oxopropanoate + H+ + NADH <-> (R)-Glycerate + NAD+  (cytosol)
   Genes: THC_RS04230 [WP_068513796_1]

20. Hydroxypyruvate reductase (NADH), EC 1.1.1.81
   H+ + Hydroxypyruvate + NADH -> (R)-Glycerate + NAD+  (cytosol)
   Genes: serA [WP_068513652_1]

21. Lactaldehyde dehydrogenase, EC 1.2.1.22
   H2O + L-Lactaldehyde + NAD+ -> 2 H+ + L-Lactate + NADH  (cytosol)

22. 2-methylcitrate dehydratase, EC 4.2.1.79
   2-Methylcitrate -> Cis-2-Methylaconitate + H2O  (cytosol)

23. 2-methylisocitrate dehydratase, EC 4.2.1.99
   Cis-2-Methylaconitate + H2O <-> Methylisocitrate  (cytosol)
   Genes: THC_RS00100 [WP_068511551_1]

24. Phenylacetate-CoA ligase, EC 6.2.1.30
   ATP + CoA + Phenylacetic acid -> AMP + Phenylacetyl-CoA + Diphosphate  (cytosol)
   Genes: THC_RS06290 [WP_068514923_1]

25. Phosphoglycolate phosphatase, EC 3.1.3.18
   2-Phosphoglycolate + H2O -> Glycolate + Phosphate  (cytosol)
   Genes: THC_RS01590 [WP_068512383_1]

26. Phosphoglucomutase, EC 5.4.2.5
   D-Glucose 1-phosphate <-> D-Glucose 6-phosphate  (cytosol)
   Genes: THC_RS00275 [WP_068511654_1]

27. Phosphomannomutase, EC 5.4.2.8
   D-Mannose 1-phosphate <-> D-Mannose 6-phosphate  (cytosol)
   Genes: THC_RS07605 [WP_068515625_1]

28. Mannose-6-phosphate isomerase, EC 5.3.1.8
   D-Mannose 6-phosphate <-> D-Fructose 6-phosphate  (cytosol)

29. Ribokinase, EC 2.7.1.15
   ATP + D-Ribose -> ADP + H+ + Alpha-D-Ribose 5-phosphate  (cytosol)
   Genes: WP_082706328.1

30. UDPglucose 4-epimerase, EC 5.1.3.2
   UDPglucose <-> UDPgalactose  (cytosol)
   Genes: THC_RS00685 [WP_068511883_1] or WP_068515752.1

31. Xylose isomerase, EC 5.3.1.5
   D-Glucose <-> D-Fructose  (cytosol)

32. Hexokinase (D-fructose:ATP), EC 2.7.1.4
   ATP + D-Fructose -> ADP + D-Fructose 6-phosphate + H+  (cytosol)
   Genes: WP_082706328.1

Genes: THC_RS01155, acs, THC_RS02380, mutS, THC_RS00815, THC_RS03630, THC_RS04380, THC_RS05100, nifA, THC_RS06890, THC_RS03085, WP_082706328.1, THC_RS06820, serA, THC_RS00545, THC_RS00100, THC_RS06290, THC_RS01590, THC_RS00275, THC_RS07605, THC_RS04230, THC_RS00685, WP_068515752.1

Subsystem: Alternate Carbon Metabolism